DNA replication in Paenochrobactrum gallinarii

Class: Genetic information processing. Proteins placed by automatic annotation (unreviewed entries).

Member: ribonucleoside-diphosphate reductase (EC 1.17.4.1). Genes: FHS77_002314 (A0A841M1S8), FHS77_002313 (A0A841M6I3)
  a 2'-deoxyribonucleoside 5'-diphosphate + [thioredoxin]-disulfide + H2O = a ribonucleoside 5'-diphosphate + [thioredoxin]-dithiol [RHEA:23252]
